Organism: Oryza glaberrima. Proteins placed by automatic annotation (unreviewed entries).

Sub-pathway: L-homocysteine from S-adenosyl-L-homocysteine
Step 1 of 1: adenosylhomocysteinase (EC 3.13.2.1). Genes: LOC127754336 (I1QZZ3)
  S-adenosyl-L-homocysteine + H2O = L-homocysteine + adenosine [RHEA:21708]

Pathway: L-homocysteine biosynthesis (amino-acid biosynthesis) in Oryza glaberrima.
